A KEGG organism pathway
Organism: Qipengyuania flava (Prokaryotes > Bacteria > Alphaproteobacteria > Qipengyuania)
Derived from the reference map by orthology, which does not show that the pathway is active here.

## Reactions
* epsilon-Caprolactone => 6-Hydroxyhexanoic acid. epsilon-Caprolactone + H2O <=> 6-Hydroxyhexanoic acid (R03751, EC 3.1.1.83). Catalysed by epsilon-lactone hydrolase: CHH26_02970.
* Adipyl-CoA => 5-Carboxy-2-pentenoyl-CoA. Adipyl-CoA + FAD <=> 5-Carboxy-2-pentenoyl-CoA + FADH2 (R06943, EC 1.3.99.-). Catalysed by acyl-CoA dehydrogenase: CHH26_00230.
* 5-Carboxy-2-pentenoyl-CoA => (3S)-3-Hydroxyadipyl-CoA. 5-Carboxy-2-pentenoyl-CoA + H2O <=> (3S)-3-Hydroxyadipyl-CoA (R06942, EC 4.2.1.17). Catalysed by enoyl-CoA hydratase: CHH26_13630.

The pathway described above: Caprolactam degradation - Qipengyuania flava
KEGG pathway efv00930
Class: Metabolism > Xenobiotics biodegradation and metabolism
